One subsystem of EMBL GEMs Lactobacillus capillatus DSM 19910, a genome-scale metabolic model of Lactobacillus capillatus DSM 19910: 19 reactions and 18 genes.
The model file names no subsystems; reactions are grouped by the subsystem or pathway that their identifiers have in BiGG, VMH, KEGG or MetaCyc, so a group may be only a fragment of its pathway.

- D-Erythrose 4-phosphate + H2O + Phosphoenolpyruvate => 2-Dehydro-3-deoxy-D-arabino-heptonate 7-phosphate + Phosphate in the cytosol. 3-deoxy-D-arabino-heptulosonate 7-phosphate synthetase (EC 2.5.1.54), encoded by WP_057745520.1.
- 2-Dehydro-3-deoxy-D-arabino-heptonate 7-phosphate => 3-Dehydroquinate + Phosphate in the cytosol. 3-dehydroquinate synthase (EC 4.2.3.4), encoded by WP_057745523.1.
- 3-Dehydroquinate => 3-Dehydroshikimate + H2O in the cytosol. 3-dehydroquinate dehydratase, irreversible (EC 4.2.1.10), encoded by WP_057745898.1.
- 3-Dehydroshikimate + H+ + NADPH <=> NADP+ + Shikimate in the cytosol. Shikimate dehydrogenase (EC 1.1.1.282), encoded by WP_057745517.1.
- ATP + Shikimate => ADP + H+ + Shikimate 5-phosphate in the cytosol. Shikimate kinase (EC 2.7.1.71), encoded by WP_057745385.1.
- Phosphoenolpyruvate + Shikimate 5-phosphate <=> 5-O-(1-Carboxyvinyl)-3-phosphoshikimate + Phosphate in the cytosol. 3-phosphoshikimate 1-carboxyvinyltransferase (EC 2.5.1.19), encoded by WP_057745391.1.
- 5-O-(1-Carboxyvinyl)-3-phosphoshikimate => Chorismate + Phosphate in the cytosol. Chorismate synthase (EC 4.2.3.5), encoded by WP_057745397.1.
- Chorismate + L-Glutamine => Anthranilate + L-Glutamate + H+ + Pyruvate in the cytosol. Anthranilate synthase (EC 4.1.3.27), encoded by WP_057743551.1 or WP_057745189.1 or (WP_057743551.1 and WP_057743553.1).
- Anthranilate + 5-Phospho-alpha-D-ribose 1-diphosphate => Diphosphate + N-(5-Phospho-D-ribosyl)anthranilate in the cytosol. Anthranilate phosphoribosyltransferase (EC 2.4.2.18), encoded by WP_057743549.1 or WP_057743551.1.
- N-(5-Phospho-D-ribosyl)anthranilate => 1-(2-Carboxyphenylamino)-1-deoxy-D-ribulose 5-phosphate in the cytosol. Phosphoribosylanthranilate isomerase (irreversible) (EC 5.3.1.24), encoded by WP_057743543.1.
- 1-(2-Carboxyphenylamino)-1-deoxy-D-ribulose 5-phosphate + H+ => C'-(3-Indolyl)-glycerol 3-phosphate + CO2 + H2O in the cytosol. Indole-3-glycerol-phosphate synthase (EC 4.1.1.48), encoded by WP_057743546.1.
- C'-(3-Indolyl)-glycerol 3-phosphate + L-Serine => Glyceraldehyde 3-phosphate + H2O + L-Tryptophan in the cytosol. Tryptophan synthase (indoleglycerol phosphate) (EC 4.2.1.20), encoded by WP_057743537.1 and WP_057744176.1.
- C'-(3-Indolyl)-glycerol 3-phosphate => Glyceraldehyde 3-phosphate + Indole in the cytosol. Tryptophan synthase (indoleglycerol phosphate) (EC 4.2.1.20), encoded by WP_057743537.1.
- Indole + L-Serine => H2O + L-Tryptophan in the cytosol. Tryptophan synthase (indole) (EC 4.2.1.20), encoded by WP_057744176.1.
- 2-Oxoglutarate + L-Phenylalanine <=> L-Glutamate + Phenylpyruvate in the cytosol. Phenylalanine transaminase (EC 2.6.1.9), encoded by WP_057742699.1 or WP_057743772.1.
- 2-Oxoglutarate + L-Tyrosine <=> 3-(4-Hydroxyphenyl)pyruvate + L-Glutamate in the cytosol. Tyrosine transaminase (EC 2.6.1.1, 2.6.1.5, 2.6.1.57), encoded by WP_057742699.1.
- Chorismate => Prephenate in the cytosol. Chorismate mutase (EC 5.4.99.5), encoded by WP_057745520.1.
- NAD+ + Prephenate => 3-(4-Hydroxyphenyl)pyruvate + CO2 + NADH in the cytosol. Prephenate dehydrogenase (EC 1.3.1.12), encoded by WP_057745388.1 or WP_057745391.1.
- H+ + Prephenate => CO2 + H2O + Phenylpyruvate in the cytosol. Prephenate dehydratase (EC 4.2.1.91), no gene assigned.

Subsystem: Tyrosine, Tryptophan, and Phenylalanine Metabolism